Pathway: Carbapenem biosynthesis - Streptomyces hundungensis
KEGG pathway shun00332
Organism: Streptomyces hundungensis (Prokaryotes > Bacteria > Actinomycetota > Streptomyces)
Projected from a reference pathway through KEGG orthologs, so not all of it need apply to this organism.
Class: Metabolism > Biosynthesis of other secondary metabolites

Carbapenems are broad-spectrum beta-lactam antibiotics, which are often considered as the antibiotics of last resort. A naturally occurring carbapenem, thienamycin, was first discovered in Streptomyces cattleya. This diagram shows how a simple carbapenem, carbapenem-3-carboxylate, is synthesized from malonyl-CoA and pyrroline-5-carboxylate. For structurally complex carbapenems, such as thienamycin, olivanic acid, epi-thienamycin and carbapenems of the OA-6129 group, uncertainty remains about the mechanism and timing for the inversion of the C-5 carbapenam bridgehead, the desaturation of the C-2/C-3 bond and the attachment of the C-2 and C-6 side chains.

## Reactions
L-Glutamate => L-Glutamyl 5-phosphate. ATP + L-Glutamate <=> ADP + L-Glutamyl 5-phosphate (R00239, EC 2.7.2.11). Catalysed by glutamate 5-kinase: proB (DWB77_05109).
L-Glutamyl 5-phosphate => L-Glutamate 5-semialdehyde. L-Glutamate 5-semialdehyde + Orthophosphate + NADP+ <=> L-Glutamyl 5-phosphate + NADPH + H+ (R03313, EC 1.2.1.41). Catalysed by glutamate-5-semialdehyde dehydrogenase: proA_2 (DWB77_05111).
